# HOOK2
Organism: Homo sapiens
Evidence: text mining, prediction, high-throughput screens or automatic expansion of pathway diagrams; not curated as such by hand
Identifier: Q96ED9
Protein name: Protein Hook homolog 2

Text-mined or predicted regulation:
- HIF1A (Hypoxia-inducible factor 1-alpha) regulates transcription of HOOK2 [HTRIdb, RegNetwork, TRED, DoRothEA confidence D; PMID 19828020]
- Transcription factors without a cited paper, each regulates transcription of HOOK2: ATF1, ATF7, BHLHE40, CEBPD, CREB1, CTCFL, CUX1, CXXC4, E2F4, E2F6, E2F7, ELF1, ELK1, ELK4, FOXP2, GABPA, GFI1B, HMGN3, JUNB, KDM5B, KLF1, KLF13, KLF6, KLF9, MAX, MAZ, MNT, MXI1, MYB, MYC, MYCN, MYNN, NEUROD1, NFE2L2, NFKB1, NRF1, PAX5, RARA, RFX5, RXRA, SIX5, SOX9, SP4, SREBF2, SRF, TBP, TCF12, TCF7L2, TFAP4, USF1, USF2, VDR, ZBED1, ZBTB33, ZBTB7A, ZEB1, ZHX1, ZHX2, ZNF207, ZNF384 [ReMap, DoRothEA confidence D]; CTCF [ENCODE-proximal, PAZAR, ReMap, DoRothEA confidence B]; E2F1, EGR1, ETS1, STAT1 [PAZAR, ReMap, DoRothEA confidence B]; ESR1 [HOCOMOCO, PAZAR, DoRothEA confidence C]; FOXA1, FOXP1, HNF4A, MITF, PRDM14, TFAP2C [PAZAR, DoRothEA confidence D]; MBD1, ZKSCAN1 [ARACNe-GTEx, ReMap, DoRothEA confidence C]; RAD21 [ENCODE-proximal]; RELA, THAP1 [HOCOMOCO, ReMap, DoRothEA confidence C]; TFAP2A [RegNetwork, TRED, DoRothEA confidence D]; YY1 [ENCODE-proximal, ReMap, DoRothEA confidence D]